Organism: Rattus norvegicus (translated from human by orthology)

Regulation collected from pathway and interaction resources:
- A0A0G2JSI8 regulates transcription of [this gene product] [HTRIdb; PMID 20610535]
- Cdx1 induces transcription of [this gene product] [ExTRI, GEREDB, NTNU.Curated; PMID 12855703]
- Cdx2 induces transcription of [this gene product] [ExTRI, GEREDB, NTNU.Curated; PMID 12855703]

Target: A6KPR5
Identifier: A6KPR5